Organism: Tulasnella calospora MUT 4182. Proteins placed by automatic annotation (unreviewed entries).

Sub-pathway: D-ribose 5-phosphate from beta-D-ribopyranose
Step 2 of 2: ribokinase (EC 2.7.1.15). Genes: M407DRAFT_64193 (A0A0C3LKE7)
  D-ribose + ATP = D-ribose 5-phosphate + ADP + H(+) [RHEA:13697]

Pathway: D-ribose degradation (carbohydrate metabolism) in Tulasnella calospora MUT 4182.
